# Glycerophospholipid metabolism - Flavobacterium cerinum
KEGG pathway fcu00564
Organism: Flavobacterium cerinum (Prokaryotes > Bacteria > Bacteroidota > Flavobacterium)
Projected from a reference pathway through KEGG orthologs, so not all of it need apply to this organism.
Class: Metabolism > Lipid metabolism

## Phosphatidylethanolamine (PE) biosynthesis, PA => PS => PE (module M00093, complete in this genome)
Step 1: Phosphatidate => CDP-diacylglycerol. CTP + Phosphatidate <=> Diphosphate + CDP-diacylglycerol (R01799, EC 2.7.7.41). Catalysed by phosphatidate cytidylyltransferase: NOX80_10035.
Step 2: CDP-diacylglycerol => Phosphatidylserine. CDP-diacylglycerol + L-Serine <=> CMP + Phosphatidylserine (R01800, EC 2.7.8.8). Catalysed by CDP-diacylglycerol---serine O-phosphatidyltransferase: NOX80_07600.
Step 3: Phosphatidylserine => Phosphatidylethanolamine. Phosphatidylserine <=> Phosphatidylethanolamine + CO2 (R02055, EC 4.1.1.65). Catalysed by phosphatidylserine decarboxylase: NOX80_10030.

## Further reactions
- 1,2-Diacyl-sn-glycerol => Phosphatidate. ATP + 1,2-Diacyl-sn-glycerol <=> ADP + Phosphatidate (R02240, EC 2.7.1.107). Catalysed by diacylglycerol kinase (ATP): NOX80_15990.
- sn-Glycero-3-phosphocholine => sn-Glycerol 3-phosphate + Choline. sn-Glycero-3-phosphocholine + H2O <=> Choline + sn-Glycerol 3-phosphate (R01030, EC 3.1.4.46). Catalysed by glycerophosphoryl diester phosphodiesterase: NOX80_01420.
- sn-Glycerol 3-phosphate <=> Glycerone phosphate. sn-Glycerol 3-phosphate + NAD+ <=> Glycerone phosphate + NADH + H+ (R00842, EC 1.1.1.94). Catalysed by glycerol-3-phosphate dehydrogenase (NAD(P)+): NOX80_04080.
- 1-Acyl-sn-glycerol 3-phosphate => Phosphatidate. Phosphatidate + CoA <=> 1-Acyl-sn-glycerol 3-phosphate + Acyl-CoA (R02241, EC 2.3.1.51). Catalysed by 1-acyl-sn-glycerol-3-phosphate acyltransferase: NOX80_02875, NOX80_03280.
- sn-Glycerol 3-phosphate <=> Glycerone phosphate. sn-Glycerol 3-phosphate + NADP+ <=> Glycerone phosphate + NADPH + H+ (R00844, EC 1.1.1.94). Catalysed by glycerol-3-phosphate dehydrogenase (NAD(P)+): NOX80_04080.
- sn-Glycero-3-phosphoethanolamine => Ethanolamine + sn-Glycerol 3-phosphate. sn-Glycero-3-phosphoethanolamine + H2O <=> Ethanolamine + sn-Glycerol 3-phosphate (R01470, EC 3.1.4.46). Catalysed by glycerophosphoryl diester phosphodiesterase: NOX80_01420.
- Phosphatidylglycerol => Cardiolipin. 2 Phosphatidylglycerol <=> Cardiolipin + Glycerol (R07390, EC 2.7.8.-). Catalysed by cardiolipin synthase A/B: cls (NOX80_16620).

## Modules complete in this genome
- Phosphatidylethanolamine (PE) biosynthesis, PA => PS => PE (M00093)
